EMBL GEMs Planktomarina temperata RCA23: Exchange and demand reactions
Organism: Planktomarina temperata RCA23
141 reactions.

Boundary reactions, extracellular space, both ways: (R)-Propane-1,2-diol; (S)-Propane-1,2-diol; D-Glucose; H2O; 2-Dehydro-D-gluconate; H+; 2-Phosphoglycolate; 3,4-Dihydroxy-trans-cinnamate; L-Leucine; 4-Aminobenzoate; 4-Hydroxybenzaldehyde; L-Alanine; Chloride; Dextrin; 4-Aminobutanoate; Acetaldehyde; Acetate; Phosphate; Ammonium; Agmatine; L-Asparagine; L-Cysteine; D-Alanine; Glycine; L-Threonine; Cys-Gly; D Arabinose; Fe3+; L-Lysine; L-Aspartate; Potassium; L-Proline; Methanol; Butanol; Butanesulfonate; Butyrate (n-C4:0); Benzaldehyde; Calcium; Choline sulfate; Magnesium; Mn2+; Co2+; Zinc; Succinate; Formate; Oxalate; CO2; Coniferol; Cu2+; O2; L-Glutamate; Diacetyl; Decanoate (n-C10:0); Deoxyribose; D-Serine; D-Galacturonate; Ethanolamine; Ethanesulfonate; Ethanol; H2; Fe2+; Enterochelin; Fe-enterobactin; D-Fructose; D-Fructuronate; Fumarate; D-Glucose 1-phosphate; Sn-Glycero-3-phosphocholine; Sn-Glycero-3-phospho-1-inositol; Glycerophosphoserine; D-Galactose; D-Galactonate; D Galactarate; D-Galactarate; Reduced glutathione; D-Glucuronate; Glycerol 3-phosphate; Glycine betaine; Glycerol 2-phosphate; Glycerol; Guanine; Hydrogen sulfide; 3-hydroxycinnamic acid; Hexanesulfonate; L-Histidine; 4-Hydroxyphenylacetate; Hypoxanthine; Taurine; Indole 3 acetaldehyde; L-Idonate; L-Isoleucine; Myo-Inositol; Isethionic acid; KDO(2)-lipid IV(A); Lactose; Maltoheptaose; D-Mannose 6-phosphate; Melibiose; L-Methionine; Molybdate; Undecaprenyl diphosphate; Methanesulfonate; NMN; Nitrite; Nitrate; Undecaprenyl diphosphate galactose-rhamnose-mannose-abequose-acetyl; Octanoate (n-C8:0); Phenylacetaldehyde; Phenylacetic acid; Propionate (n-C3:0); L-Prolinylglycine; Putrescine; Pyridoxine; Pyruvate; Sulfate; L-Valine; Raffinose; Ribitol; Spermidine; Urea; D-Ribose; Salmochelin-S4-Fe-III; Salmochelin-S4; D-Sorbitol; Sulfite; Sulfur; Sulfoacetate; Thiamin; Toluene; Trehalose; Thiosulfate; Undecaprenyl phosphate; Vanillate; Xanthine; D-Xylose.
Boundary reactions, cytosol, leaves the system: 5'-deoxyribose; Aminoacetaldehyde; Bis-molybdopterin guanine dinucleotide; Heme O; Lipoate (protein bound); Siroheme.